Urea degradation in Thermobacillus composti KWC4

Class: Nitrogen metabolism. Proteins placed by automatic annotation (unreviewed entries).

Sub-pathway: CO(2) and NH(3) from urea (urease route)
Step 1 of 1: urease (EC 3.5.1.5). Genes: ureA (Theco_2475, L0EG22)
  urea + 2 H2O + H(+) = hydrogencarbonate + 2 NH4(+) [RHEA:20557]
